Flp/Tad pili in Geotalea uraniireducens Rf4

Genome GCF_000016745.1 (Thermodesulfobacteriota); 1 of 12 orthologous groups present.

- TadD, Flp/Tad pilus assembly pilotin TadD, contains TPR repeats (COG5010): GURA_RS03515 (WP_011937625.1, 632 aa), GURA_RS06720 (WP_011938240.1, 638 aa), GURA_RS10380 (WP_011938941.1, 573 aa), GURA_RS10710 (WP_011939002.1, 653 aa), GURA_RS10925 (WP_011939044.1, 147 aa), GURA_RS14075 (WP_011939618.1, 187 aa)
Not found in this genome: CpaA (COG4960), CpaB (COG3745), CpaC (COG4964), CpaE (COG4963), CpaF (COG4962), Flp (COG3847), RcpB (COG6008), TadB (COG4965), TadC (COG2064), TadE (COG4961), TadF (COG6007)
